Organism: Quercus lobata
Source: MapMan bin assignment (PLAZA 5.0)

Genes assigned to this bin (2):
- QL12p025580
- RSZ21 (RS-containing zinc finger protein 21)

MapMan bin: RNA processing > pre-mRNA splicing > spliceosome-associated non-snRNP factor activities > splicing factor (RSZ21/22)
Identifier: 16.2.6.4
Parent bin: RNA processing > pre-mRNA splicing > spliceosome-associated non-snRNP factor activities
